Organism: Cognatundibacterium oligocarboniphilum. Proteins placed by automatic annotation (unreviewed entries).

Sub-pathway: glycine from L-serine
Step 1 of 1: glycine hydroxymethyltransferase (EC 2.1.2.1). Genes: glyA (HV832_13185, A0A850QI90)
  (6R)-5,10-methylene-5,6,7,8-tetrahydrofolate + glycine + H2O = (6S)-5,6,7,8-tetrahydrofolate + L-serine [RHEA:15481]

Pathway: glycine biosynthesis (amino-acid biosynthesis) in Cognatundibacterium oligocarboniphilum.
